A KEGG organism pathway
Organism: Cellulophaga omnivescoria (Prokaryotes > Bacteria > Bacteroidota > Cellulophaga)
The steps and any description are KEGG's general ones. This genome's genes are matched to them by orthology.
Only part of this genome's gene assignments is listed here.

Interactions and regulation (reference wiring, genes placed by orthology)
  Cobamide coenzyme binds meaB.

Genes
  PBN93_09815: homocysteine S-methyltransferase family protein [K00548; EC 2.1.1.13]
  metH (PBN93_09820): methionine synthase [K00548; EC 2.1.1.13]
  meaB (PBN93_00275): GTPase [K07588; EC 3.6.5.-]

Name of this pathway: Cobalamin transport and metabolism - Cellulophaga omnivescoria
KEGG pathway comn04980
Class: Organismal Systems > Digestive system
